PRPP biosynthesis

Organism: Phyllostachys edulis
Source: MosobambooCyc enzyme list, placed on PMN pathways by enzyme name (computationally predicted pathway/genome database)

Steps:
1. D-ribose 5-phosphate + ATP => H+ + 5-phospho-α-D-ribose 1-diphosphate + AMP (EC 2.7.6.1; PRPPSYN-RXN)
   enzyme: ribose-phosphate diphosphokinase, encoded by PH02Gene35992, PH02Gene15333, PH02Gene14619, PH02Gene16796, PH02Gene35275, PH02Gene22837, PH02Gene10244, PH02Gene25653, PH02Gene11965, PH02Gene18769

Genes (10): PH02Gene35992, PH02Gene15333, PH02Gene14619, PH02Gene16796, PH02Gene35275, PH02Gene22837, PH02Gene10244, PH02Gene25653, PH02Gene11965, PH02Gene18769

Identifier: PWY0-662
Synonyms: 5-phosphoribosyl 1-pyrophosphate biosynthesis
Pathway class: Sugar Phosphate Biosynthesis
Linked pathways: D-ribose 5-phosphate -> pentose phosphate pathway (non-oxidative branch) -> ribose phosphorylation
Evidence in the reference record: experimental

Summary (from the reference record of this pathway):
General background: Phosphoribosyl-α-1-diphosphate (PRPP) is the starting point for the de novo biosynthesis of purines (see DENOVOPURINE3-PWY, superpathway of purine nucleotides de novo biosynthesis I) and histidine biosynthesis and is the phosphoribosyl donor involved in the biosynthesis and salvage of pyrimidines (see UMP biosynthesis, pyrimidine salvage pathway) and tryptophan biosynthesis. Therefore PRPP synthases catalyzing PRPP are believed to be essential for all free living organisms [PMID 15820655]. PRPP may be synthesized from ribose 5-phosphate by PRPP synthase or, alternately, by the enzymes phosphopentomutase, ribose 1-phosphokinase (putative), and ribose 1,5-bisphosphokinase as shown in E. coli [PMID 12700258]. About the pathway: The PRPP synthases catalyzing the formation of PRPP from ribose 5-phosphate (RPP) can be divided into two classes. Class 1 comprises the 'classical' PRPP synthases requiring inorganic phosphate (Pi) for maximal activity. Class 2 is a recently discovered novel group of PRPP synthases which do not need Pi for activity, exhibit a low specificity for diphosphoryl donors and lack allosteric regulation [PMID 11278632] [PMID 11604537]. The genes encoding four isoforms of 5-phospho-D-ribosyl alpha-1-diphosphate synthase, i.e. PRPP synthases 1 to 4 have been identified in Arabidopsis thaliana and partially characterized. PRPP synthases 1 and 2 belong to the classic class I and reach maximal activity only when provided with Pi whereas PRPP synthases 3 and 4 were independent of Pi for activity [PMID 10082968]. The occurrence of those two classes of PRPP synthases in plants has been discussed as a functional redundancy that may support the PRPP formation over a wide range and more independent of intracellular Pi concentrations.
